A KEGG organism pathway
Organism: Actinoplanes friuliensis (Prokaryotes > Bacteria > Actinomycetota > Actinoplanes)
Projected from a reference pathway through KEGG orthologs, so not all of it need apply to this organism.

Reactions:
Trinitrotoluene => 4-Hydroxylamino-2,6-dinitrotoluene. Trinitrotoluene + 2 NADPH + 2 H+ <=> 4-Hydroxylamino-2,6-dinitrotoluene + 2 NADP+ + H2O (R08014, EC 1.-.-.-). Catalysed by N-ethylmaleimide reductase: AFR_26625.
Trinitrotoluene => 4-Hydroxylamino-2,6-dinitrotoluene. Trinitrotoluene + 2 NADH + 2 H+ <=> 4-Hydroxylamino-2,6-dinitrotoluene + 2 NAD+ + H2O (R08017, EC 1.-.-.-). Catalysed by N-ethylmaleimide reductase: AFR_26625.
Trinitrotoluene => 2-Hydroxylamino-4,6-dinitrotoluene. Trinitrotoluene + 2 NADH + 2 H+ <=> 2-Hydroxylamino-4,6-dinitrotoluene + 2 NAD+ + H2O (R08042, EC 1.-.-.-). Catalysed by N-ethylmaleimide reductase: AFR_26625.

The pathway described above: Nitrotoluene degradation - Actinoplanes friuliensis
KEGG pathway afs00633
Class: Metabolism > Xenobiotics biodegradation and metabolism
